A KEGG organism pathway
Organism: Vagococcus hydrophili (Prokaryotes > Bacteria > Bacilli > Vagococcus)
The steps and any description are KEGG's general ones. This genome's genes are matched to them by orthology.

Reactions
1-Hydroxymethylnaphthalene => 1-Naphthaldehyde. 1-Hydroxymethylnaphthalene + NAD+ <=> 1-Naphthaldehyde + NADH + H+ (R06917, EC 1.1.1.1). Catalysed by acetaldehyde dehydrogenase / alcohol dehydrogenase: adhE (G7082_03780).
(2-Naphthyl)methanol => 2-Naphthaldehyde. (2-Naphthyl)methanol + NAD+ <=> 2-Naphthaldehyde + NADH + H+ (R06927, EC 1.1.1.1). Catalysed by acetaldehyde dehydrogenase / alcohol dehydrogenase: adhE.

This pathway is Naphthalene degradation - Vagococcus hydrophili.
KEGG pathway vhy00626
Class: Metabolism > Xenobiotics biodegradation and metabolism
